# Arginine and proline metabolism - Bartonella henselae Houston-1
KEGG pathway bhe00330
Organism: Bartonella henselae Houston-1 (Prokaryotes > Bacteria > Alphaproteobacteria > Bartonella)
Genes are placed on KEGG's reference pathway by orthology. The organism may not use every step.
Class: Metabolism > Amino acid metabolism

Proline biosynthesis, glutamate => proline (module M00015, complete in this genome):
1. L-Glutamate => L-Glutamyl 5-phosphate. ATP + L-Glutamate <=> ADP + L-Glutamyl 5-phosphate (R00239, EC 2.7.2.11). Catalysed by glutamate 5-kinase: proB (BH01570).
2. L-Glutamyl 5-phosphate => L-Glutamate 5-semialdehyde. L-Glutamate 5-semialdehyde + Orthophosphate + NADP+ <=> L-Glutamyl 5-phosphate + NADPH + H+ (R03313, EC 1.2.1.41). Catalysed by glutamate-5-semialdehyde dehydrogenase: proA (BH01580).
3. L-Glutamate 5-semialdehyde <=> (S)-1-Pyrroline-5-carboxylate. L-Glutamate 5-semialdehyde <=> (S)-1-Pyrroline-5-carboxylate + H2O (R03314). Non-enzymatic.
4. (S)-1-Pyrroline-5-carboxylate <=> L-Proline. L-Proline + NADP+ <=> (S)-1-Pyrroline-5-carboxylate + NADPH + H+ (R01251, EC 1.5.1.2). Catalysed by pyrroline-5-carboxylate reductase: proC (BH12330).

Further reactions:
N4-Acetylaminobutanal => 4-Acetamidobutanoate. N4-Acetylaminobutanal + NAD+ + H2O <=> 4-Acetamidobutanoate + NADH + H+ (R05050, EC 1.2.1.3). Catalysed by aldehyde dehydrogenase (NAD+): aldA (BH03830).
gamma-L-Glutamylputrescine => gamma-Glutamyl-gamma-aminobutyraldehyde. gamma-L-Glutamylputrescine + H2O + Oxygen <=> gamma-Glutamyl-gamma-aminobutyraldehyde + Ammonia + Hydrogen peroxide (R07415, EC 1.4.3.-). Catalysed by gamma-glutamylputrescine oxidase: BH03900.
(S)-1-Pyrroline-5-carboxylate <=> L-Proline. L-Proline + NAD+ <=> (S)-1-Pyrroline-5-carboxylate + NADH + H+ (R01248, EC 1.5.1.2). Catalysed by pyrroline-5-carboxylate reductase: proC.
L-Ornithine => Putrescine. L-Ornithine <=> Putrescine + CO2 (R00670, EC 4.1.1.17). Catalysed by ornithine decarboxylase: BH12730.
4-Aminobutyraldehyde => 4-Aminobutanoate. 4-Aminobutyraldehyde + NADP+ + H2O <=> 4-Aminobutanoate + NADPH + H+ (R01986, EC 1.2.1.3). Catalysed by aldehyde dehydrogenase (NAD+): aldA.
4-Aminobutyraldehyde => 4-Aminobutanoate. 4-Aminobutyraldehyde + NAD+ + H2O <=> 4-Aminobutanoate + NADH + H+ (R02549, EC 1.2.1.3). Catalysed by aldehyde dehydrogenase (NAD+): aldA.
Carboxyspermidine => Spermidine. Carboxyspermidine <=> Spermidine + CO2 (R09081, EC 4.1.1.96). Catalysed by carboxynorspermidine decarboxylase: nspC (BH16480).
Creatinine <=> Creatine. Creatinine + H2O <=> Creatine (R01884, EC 3.5.2.10). Catalysed by creatinine amidohydrolase: BH12970.
L-1-Pyrroline-3-hydroxy-5-carboxylate => Hydroxyproline. Hydroxyproline + NAD+ <=> L-1-Pyrroline-3-hydroxy-5-carboxylate + NADH + H+ (R03291, EC 1.5.1.2). Catalysed by pyrroline-5-carboxylate reductase: proC.
L-1-Pyrroline-3-hydroxy-5-carboxylate => Hydroxyproline. Hydroxyproline + NADP+ <=> L-1-Pyrroline-3-hydroxy-5-carboxylate + NADPH + H+ (R03293, EC 1.5.1.2). Catalysed by pyrroline-5-carboxylate reductase: proC.
L-erythro-4-Hydroxyglutamate => (4R)-4-Hydroxy-2-oxoglutarate. L-erythro-4-Hydroxyglutamate + 2-Oxoglutarate <=> (4R)-4-Hydroxy-2-oxoglutarate + L-Glutamate (R05052, EC 2.6.1.1). Catalysed by aspartate aminotransferase: aatA (BH11640).
Carboxynorspermidine => Norspermidine. Carboxynorspermidine <=> Norspermidine + CO2 (R09082, EC 4.1.1.96). Catalysed by carboxynorspermidine decarboxylase: nspC.

Compounds on the reference map, across all species:
Peptide; S-Adenosyl-L-methionine; Pyruvate; L-Glutamate; Glyoxylate; L-Arginine; L-Ornithine; Urea; Putrescine; L-Proline; Agmatine; Sarcosine; p-Coumaroyl-CoA; Creatine; Spermidine; 4-Aminobutanoate; Feruloyl-CoA; 5-Aminopentanoate; N-Carbamoylputrescine; L-Aspartate 4-semialdehyde; Nitric oxide; 4-Aminobutyraldehyde; Guanidinoacetate; Spermine; D-Proline; Creatinine; Homocarnosine; 1,3-Diaminopropane; 4-Guanidinobutanoate; N-Carbamoylsarcosine; 5-Amino-2-oxopentanoic acid; S-Adenosylmethioninamine; Hydroxyproline; L-Glutamate 5-semialdehyde; N-Acetyl-L-glutamate 5-semialdehyde; Nopaline; Phosphocreatine; N-Methylhydantoin; 4-Guanidinobutanal; N-Acetylputrescine; 4-Acetamidobutanoate; 4-Guanidinobutanamide; Phosphoguanidinoacetate; L-Glutamyl 5-phosphate; N2-Succinyl-L-arginine; Norspermidine; N2-Succinyl-L-ornithine; 1-Pyrroline-2-carboxylate; 5-Guanidino-2-oxopentanoate; (S)-1-Pyrroline-5-carboxylate; Octopine; L-1-Pyrroline-3-hydroxy-5-carboxylate; trans-3-Hydroxy-L-proline; N-Succinyl-L-glutamate; N-Succinyl-L-glutamate 5-semialdehyde; N(omega)-Hydroxyarginine; N4-Acetylaminobutanal; L-4-Hydroxyglutamate semialdehyde; L-Arginine phosphate; (4R)-4-Hydroxy-2-oxoglutarate; L-erythro-4-Hydroxyglutamate; Feruloylputrescine; gamma-L-Glutamylputrescine; gamma-Glutamyl-gamma-aminobutyraldehyde; 4-(L-gamma-Glutamylamino)butanoate; Carboxyspermidine; Carboxynorspermidine; p-Coumaroylputrescine; cis-3-Hydroxy-L-proline

Modules complete in this genome:
Proline biosynthesis, glutamate => proline (M00015)

Related pathways:
Citrate cycle (TCA cycle); Arginine biosynthesis; Alanine, aspartate and glutamate metabolism; Glycine, serine and threonine metabolism; Cysteine and methionine metabolism; Lysine degradation; beta-Alanine metabolism; D-Amino acid metabolism; Glutathione metabolism; Glyoxylate and dicarboxylate metabolism; Butanoate metabolism; Pantothenate and CoA biosynthesis
